Propanoate metabolism in Lachnospiraceae nov ERR1022436
Subsystem of AGORA2 Lachnospiraceae nov ERR1022436, a genome-scale metabolic model of Lachnospiraceae nov ERR1022436, version 2.01. It holds 3 reactions and 6 genes.
Reactions are grouped by the subsystem they have in other AGORA2 strains.

1. 2-Oxobutanoate formate lyase, EC 2.3.1.54
   2-Oxobutanoate + CoA -> Formate + Propanoyl-CoA  (cytoplasm)
   Genes: ERR1022436.contigs.RAST.CDS.3726 or ERR1022436.contigs.RAST.CDS.2157 or ERR1022436.contigs.RAST.CDS.964

2. Phosphate acetyltransferase, EC 2.3.1.8
   phosphate + Propanoyl-CoA -> CoA + Propanoyl phosphate  (cytoplasm)
   Genes: ERR1022436.contigs.RAST.CDS.1039

3. Propionate kinase, EC 2.7.2.1
   ADP + Propanoyl phosphate <-> ATP + Propionate  (cytoplasm)
   Genes: ERR1022436.contigs.RAST.CDS.1038 or ERR1022436.contigs.RAST.CDS.165